One subsystem of 33028.46 (emmamglass/ProbioticsAndWomensHealth), a genome-scale metabolic model of Staphylococcus saccharolyticus: 10 reactions and 13 genes.
The model file names no subsystems; reactions are grouped by the subsystem or pathway that their identifiers have in BiGG, VMH, KEGG or MetaCyc, so a group may be only a fragment of its pathway.
The model names genes by KEGG entries, such as scar:DWB96_04205. These are probably homologs, not this organism's own genes.

1. Hydroxymethylpyrimidine Kinase (Phosphorylating), EC 2.7.1.49
   Toxopyrimidine + ATP ⇌ ADP + H+ + 4-Amino-5-phosphomethyl-2-methylpyrimidine  (cytosol)
   Genes: scar:DWB96_04205

2. Hydroxymethylpyrimidine Phosphokinase, EC 2.7.4.7
   4-Amino-5-phosphomethyl-2-methylpyrimidine + ATP ⇌ 4-Amino-2-methyl-5-diphosphomethylpyrimidine + ADP  (cytosol)
   Genes: scar:DWB96_04205

3. Tmp-Ppase, EC 2.5.1.3
   4-Methyl-5--2-phosphoethyl-thiazole + H+ + 4-Amino-2-methyl-5-diphosphomethylpyrimidine ⇌ PPi + Thiamine phosphate  (cytosol)
   Genes: scar:DWB96_04215

4. Rxnqt-4191.D, EC 3.1.3.-, 3.1.3.100, 3.1.3.2
   Thiamine phosphate + H2O → Thiamin + Phosphate + H+  (cytosol)
   Genes: scar:DWB96_08290 or psuu:Psuf_007680 or scar:DWB96_01470 or llm:llmg_1854

5. Thiamine Pyrophosphokinase, EC 2.7.6.2
   ATP + Thiamin ⇌ AMP + TPP + H+  (cytosol)
   Genes: scap:AYP1020_0530

6. Thiamin Diphosphate Phosphohydrolase, EC 3.6.1.15
   TPP + H2O ⇌ Phosphate + H+ + Thiamine phosphate  (cytosol)
   Genes: scar:DWB96_08290 or psuu:Psuf_007680

7. glycine oxidase, EC 1.4.3.19
   Glycine → Iminoglycine + 2 H+  (cytosol)
   Genes: shom:EGX58_06365 or ser:SERP2071

8. Thiamin Hydrolase, EC 3.5.99.2
   4-Methyl-5--2-hydroxyethyl-thiazole + Toxopyrimidine → H2O + Thiamin  (cytosol)
   Genes: scar:DWB96_04200

9. Hydroxyethylthiazole Kinase, EC 2.7.1.50
   ATP + 4-Methyl-5--2-hydroxyethyl-thiazole ⇌ ADP + H+ + 4-Methyl-5--2-phosphoethyl-thiazole  (cytosol)
   Genes: scar:DWB96_04210

10. 2-(2-carboxy-4-methylthiazol-5-yl)ethyl phosphate isomerase, EC 5.3.99.10
   (2R,5Z)-4-methyl-5-[2-(phosphonatooxy)ethylidene]-2,5-dihydro-1,3-thiazole-2-carboxylate → 2-(2-Carboxy-4-methylthiazol-5-yl)ethyl phosphate  (cytosol)
   Genes: seps:DP17_999 or sepp:SEB_02063

Genes: scar:DWB96_04205, scar:DWB96_08290, psuu:Psuf_007680, scar:DWB96_01470, llm:llmg_1854, shom:EGX58_06365, ser:SERP2071, scar:DWB96_04215, scar:DWB96_04200, scap:AYP1020_0530, scar:DWB96_04210, seps:DP17_999, sepp:SEB_02063

Subsystem: Thiamine metabolism